Trehalose biosynthesis I

Organism: Echinochloa crus-galli
Source: Plant Reactome R-ECG-1119516; GO: trehalose biosynthetic process (GO:0005992)

Inferred computationally, by protein orthology, from the curated rice pathway; names of forms and residue numbers follow that pathway's proteins.

Part of: Carbohydrate metabolism

Steps in order:

Step 1: alpha,alpha-trehalose-phosphate synthase (UDP-forming)
Reaction: G6P + UDP-Glc → UDP + αα-T6P + H+
Compartment: cytosol
Catalysed by: alpha,alpha-trehalose-phosphate synthase (UDP-forming), alpha,alpha-trehalose-phosphate synthase (UDP-forming) activity (EC 2.4.1.15)
Where:
  G6P = alpha-D-glucose 6-phosphate(2-)
  UDP-Glc = UDP-alpha-D-glucose(2-)
  αα-T6P = alpha,alpha-trehalose 6-phosphate
  alpha,alpha-trehalose-phosphate synthase (UDP-forming) = any of Homologues of trehalose-6-phosphate synthase (LOC_OS03G12360.1), Homologues of trehalose synthase (LOC_OS09G23350.1), Homologues of trehalose-6-phosphate synthase (LOC_OS05G44210.1), Homologues of trehalose-6-phosphate synthase (LOC_OS09G20990.1), Homologues of trehalose-6-phosphate synthase (LOC_OS02G54820.1), Homologues of trehalose-6-phosphate synthase (LOC_OS09G25890.1)
  Homologues of trehalose-6-phosphate synthase (LOC_OS03G12360.1) = any of scaffold97.370, scaffold9.210, scaffold15.807
  Homologues of trehalose synthase (LOC_OS09G23350.1) = any of scaffold87.246, scaffold275.56, scaffold64.284
  Homologues of trehalose-6-phosphate synthase (LOC_OS05G44210.1) = any of scaffold32.84, scaffold499.4, scaffold39.38
  Homologues of trehalose-6-phosphate synthase (LOC_OS09G20990.1) = any of scaffold87.324, scaffold238.78, scaffold141.33
  Homologues of trehalose-6-phosphate synthase (LOC_OS02G54820.1) = any of scaffold223.195, scaffold174.136, scaffold287.85
  Homologues of trehalose-6-phosphate synthase (LOC_OS09G25890.1) = any of scaffold53.14, scaffold98.81
Next: step 2

Step 2: Trehalose-phosphatase
Reaction: αα-T6P + H2O → alpha,alpha'-trehalose + Pi
Compartment: cytosol
Catalysed by: Homologues of trehalose-phosphatase (LOC_Os10g40550), trehalose-phosphatase activity (EC 3.1.3.12)
Where:
  Homologues of trehalose-phosphatase (LOC_Os10g40550) = any of scaffold5.828, scaffold85.5, scaffold70.535

Members (20): scaffold141.33, scaffold15.807, scaffold174.136, scaffold223.195, scaffold238.78, scaffold275.56, scaffold287.85, scaffold32.84, scaffold39.38, scaffold499.4, scaffold5.828, scaffold53.14, scaffold64.284, scaffold70.535, scaffold85.5, scaffold87.246, scaffold87.324, scaffold9.210, scaffold97.370, scaffold98.81